D-xylose degradation in Botrytis porri

Class: Carbohydrate metabolism. Proteins placed by automatic annotation (unreviewed entries).

Other members. Genes: BPOR_0006g00310 (A0A4Z1L5X9)
